Purine and Pyrimidine Biosynthesis in Cedecea neteri SSMD04
Subsystem of EMBL GEMs Cedecea neteri SSMD04, a genome-scale metabolic model of Cedecea neteri SSMD04. It holds 24 reactions and 23 genes.
The model file names no subsystems; reactions are grouped by the subsystem or pathway that their identifiers have in BiGG, VMH, KEGG or MetaCyc, so a group may be only a fragment of its pathway.

1. Phosphoribosylaminoimidazole carboxylase (mutase rxn) (AIRC3), EC 5.4.99.18
   5-amino-1-(5-phospho-D-ribosyl)imidazole-4-carboxylate <-> 5-phosphoribosyl-5-carboxyaminoimidazole  (cytosol)
   Genes: WP_038480306.1

2. Aspartate carbamoyltransferase (ASPCT), EC 2.1.3.2
   L-Aspartate + Carbamoyl phosphate -> N-Carbamoyl-L-aspartate + H+ + Phosphate  (cytosol)
   Genes: WP_038478601.1 or (WP_038478598.1 and WP_038478601.1)

3. Dihydroorotase (DHORTS), EC 3.5.2.3
   (S)-Dihydroorotate + H2O <-> N-Carbamoyl-L-aspartate + H+  (cytosol)
   Genes: WP_038473730.1

4. CTP synthase (glutamine) (CTPS2), EC 6.3.4.2
   ATP + L-Glutamine + H2O + UTP -> ADP + CTP + L-Glutamate + 2 H+ + Phosphate  (cytosol)
   Genes: WP_038473494.1 or WP_038479387.1

5. Dihydoorotic acid dehydrogenase (quinone8) (DHORD2)
   (S)-Dihydroorotate + Ubiquinone-8 -> Orotate + Ubiquinol-8  (cytosol)
   Genes: WP_038473971.1

6. Orotate phosphoribosyltransferase (ORPT), EC 2.4.2.10
   Orotidine 5'-phosphate + Diphosphate <-> Orotate + 5-Phospho-alpha-D-ribose 1-diphosphate  (cytosol)
   Genes: WP_038477181.1

7. Glutamine phosphoribosyldiphosphate amidotransferase (GLUPRT), EC 2.4.2.14
   L-Glutamine + H2O + 5-Phospho-alpha-D-ribose 1-diphosphate -> L-Glutamate + Diphosphate + 5-Phospho-beta-D-ribosylamine  (cytosol)
   Genes: WP_038480767.1

8. Phosphoribosylglycinamide synthase (PRAGSr), EC 6.3.4.13
   ATP + Glycine + 5-Phospho-beta-D-ribosylamine <-> ADP + N1-(5-Phospho-D-ribosyl)glycinamide + H+ + Phosphate  (cytosol)
   Genes: WP_038476755.1

9. Phosphoribosylglycinamide formyltransferase (GARFT), EC 2.1.2.2
   10-Formyltetrahydrofolate + N1-(5-Phospho-D-ribosyl)glycinamide <-> N2-Formyl-N1-(5-phospho-D-ribosyl)glycinamide + H+ + 5,6,7,8-Tetrahydrofolate  (cytosol)
   Genes: WP_038480090.1

10. Phosphoribosylformylglycinamidine synthase (PRFGS), EC 6.3.5.3
   ATP + N2-Formyl-N1-(5-phospho-D-ribosyl)glycinamide + L-Glutamine + H2O -> ADP + 2-(Formamido)-N1-(5-phospho-D-ribosyl)acetamidine + L-Glutamate + H+ + Phosphate  (cytosol)
   Genes: WP_038479888.1

11. Phosphoribosylaminoimidazole synthase (PRAIS), EC 6.3.3.1
   ATP + 2-(Formamido)-N1-(5-phospho-D-ribosyl)acetamidine -> ADP + 5-amino-1-(5-phospho-D-ribosyl)imidazole + 2 H+ + Phosphate  (cytosol)
   Genes: WP_038480093.1

12. Phosphoribosylaminoimidazole carboxylase (AIRC2), EC 6.3.4.18
   5-amino-1-(5-phospho-D-ribosyl)imidazole + ATP + Bicarbonate -> 5-phosphoribosyl-5-carboxyaminoimidazole + ADP + H+ + Phosphate  (cytosol)
   Genes: WP_038480301.1

13. Phosphoribosylaminoimidazolecarboxamide formyltransferase (AICART), EC 2.1.2.3
   10-Formyltetrahydrofolate + 5-Amino-1-(5-Phospho-D-ribosyl)imidazole-4-carboxamide <-> 5-Formamido-1-(5-phospho-D-ribosyl)imidazole-4-carboxamide + 5,6,7,8-Tetrahydrofolate  (cytosol)
   Genes: WP_038476753.1

14. IMP cyclohydrolase (IMPC), EC 3.5.4.10
   H2O + IMP <-> 5-Formamido-1-(5-phospho-D-ribosyl)imidazole-4-carboxamide  (cytosol)
   Genes: WP_038476753.1

15. GAR transformylase-T (GART), EC 2.1.2.-
   ATP + Formate + N1-(5-Phospho-D-ribosyl)glycinamide -> ADP + N2-Formyl-N1-(5-phospho-D-ribosyl)glycinamide + H+ + Phosphate  (cytosol)
   Genes: WP_038481854.1

16. Dihydroorotic acid (menaquinone-8) (DHORD5)
   (S)-Dihydroorotate + Menaquinone 8 -> Menaquinol 8 + Orotate  (cytosol)
   Genes: WP_038473971.1

17. Orotidine-5'-phosphate decarboxylase (OMPDC), EC 4.1.1.23
   H+ + Orotidine 5'-phosphate -> CO2 + UMP  (cytosol)
   Genes: WP_052049057.1

18. Phosphoribosylaminoimidazolesuccinocarboxamide synthase (PRASCSi), EC 6.3.2.6
   5-amino-1-(5-phospho-D-ribosyl)imidazole-4-carboxylate + L-Aspartate + ATP -> (S)-2-[5-Amino-1-(5-phospho-D-ribosyl)imidazole-4-carboxamido]succinate + ADP + H+ + Phosphate  (cytosol)
   Genes: WP_038480341.1

19. Adenylosuccinate lyase (ADSL2r), EC 4.3.2.2
   (S)-2-[5-Amino-1-(5-phospho-D-ribosyl)imidazole-4-carboxamido]succinate <-> 5-Amino-1-(5-Phospho-D-ribosyl)imidazole-4-carboxamide + Fumarate  (cytosol)
   Genes: WP_038473530.1

20. Adenylsuccinate lyase (ADSL1r), EC 4.3.2.2
   N6-(1,2-Dicarboxyethyl)-AMP <-> AMP + Fumarate  (cytosol)
   Genes: WP_038473530.1

21. Adenylosuccinate synthase (ADSS), EC 6.3.4.4
   L-Aspartate + GTP + IMP -> N6-(1,2-Dicarboxyethyl)-AMP + GDP + 2 H+ + Phosphate  (cytosol)
   Genes: WP_038476202.1

22. GMP reductase (GMPR), EC 1.7.1.7
   GMP + 2 H+ + NADPH -> IMP + NADP+ + Ammonium  (cytosol)
   Genes: WP_038475546.1

23. IMP dehydrogenase (IMPD), EC 1.1.1.205
   H2O + IMP + NAD+ -> H+ + NADH + Xanthosine 5'-phosphate  (cytosol)
   Genes: WP_038480030.1

24. GMP synthase (GMPS2), EC 6.3.5.2
   ATP + L-Glutamine + H2O + Xanthosine 5'-phosphate -> AMP + L-Glutamate + GMP + 2 H+ + Diphosphate  (cytosol)
   Genes: WP_038480033.1

Genes: WP_038473530.1, WP_038476202.1, WP_038476753.1, WP_038480301.1, WP_038480306.1, WP_038478601.1, WP_038478598.1, WP_038473494.1, WP_038479387.1, WP_038473971.1, WP_038473730.1, WP_038480090.1, WP_038481854.1, WP_038480767.1, WP_038475546.1, WP_038480033.1, WP_038480030.1, WP_052049057.1, WP_038477181.1, WP_038476755.1, WP_038480093.1, WP_038480341.1, WP_038479888.1